Organism: Pochonia chlamydosporia 170. Proteins placed by automatic annotation (unreviewed entries).

Sub-pathway: L-glutamate 5-semialdehyde from L-glutamate
Step 2 of 2: glutamate-5-semialdehyde dehydrogenase (EC 1.2.1.41). Genes: VFPPC_07398 (A0A179F8X4)
  L-glutamate 5-semialdehyde + phosphate + NADP(+) = L-glutamyl 5-phosphate + NADPH + H(+) [RHEA:19541]

Sub-pathway: L-glutamate 5-semialdehyde from L-ornithine
Step 1 of 1: ornithine aminotransferase (EC 2.6.1.13). Genes: VFPPC_11284 (A0A179EZB2), VFPPC_13616 (A0A179FR34), VFPPC_04143 (A0A179FS02)
  a 2-oxocarboxylate + L-ornithine = L-glutamate 5-semialdehyde + an L-alpha-amino acid [RHEA:13877]

Sub-pathway: L-proline from L-glutamate 5-semialdehyde
Step 1 of 1: pyrroline-5-carboxylate reductase (EC 1.5.1.2). Genes: VFPPC_02722 (A0A179FZ21)
  L-proline + NADP(+) = (S)-1-pyrroline-5-carboxylate + NADPH + 2 H(+) [RHEA:14109]

Pathway: L-proline biosynthesis (amino-acid biosynthesis) in Pochonia chlamydosporia 170.
